# RNA processing > organelle machinery > RNA modification > C-to-U RNA editing > PPR-type RNA editing factor activities > RNA editing factor (CRR21)

Organism: Malus domestica
Source: MapMan bin assignment (PLAZA 5.0)

Genes assigned to this bin (1):
- MD02G1039900

Identifier: 16.11.3.3.4.44
Parent bin: RNA processing > organelle machinery > RNA modification > C-to-U RNA editing > PPR-type RNA editing factor activities
